One subsystem of EMBL GEMs Gramella forsetii KT0803, a genome-scale metabolic model of Gramella forsetii KT0803: 48 reactions and 27 genes.
The model file names no subsystems; reactions are grouped by the subsystem or pathway that their identifiers have in BiGG, VMH, KEGG or MetaCyc, so a group may be only a fragment of its pathway.

1. Guanosine 3  phsophate transport inout via proton symport
   3'-GMP [extracellular space] + H+ [extracellular space] <-> H+ [cytosol] + 3'-GMP [cytosol]

2. 5 Methylthio D ribose transport inout via proton symport
   5-Methylthio-D-ribose [extracellular space] + H+ [extracellular space] <-> 5-Methylthio-D-ribose [cytosol] + H+ [cytosol]

3. L arabinitol transport via passive diffusion
   L Arabinitol [extracellular space] <-> L Arabinitol [cytosol]

4. 4 aminobenzoate extracellular to cytosol
   4-Aminobenzoate [extracellular space] <-> 4-Aminobenzoate [cytosol]

5. Adenosine transport in via proton symport
   Adenosine [extracellular space] + H+ [extracellular space] -> Adenosine [cytosol] + H+ [cytosol]
   Genes: WP_011708214.1

6. L-arabinose transport via proton symport
   L-Arabinose [extracellular space] + H+ [extracellular space] <-> L-Arabinose [cytosol] + H+ [cytosol]
   Genes: WP_011707937.1

7. L aspartate reversible transport via proton symport
   L-Aspartate [extracellular space] + H+ [extracellular space] <-> L-Aspartate [cytosol] + H+ [cytosol]
   Genes: WP_011709507.1

8. Cadmium transport out via ABC system, EC 3.6.3.46
   ATP [cytosol] + Cadmium [cytosol] + H2O [cytosol] -> ADP [cytosol] + H+ [cytosol] + Phosphate [cytosol] + Cadmium [extracellular space]
   Genes: WP_011707953.1 or WP_011708193.1

9. Cadminum transport out via antiport
   Cadmium [cytosol] + H+ [extracellular space] + Potassium [extracellular space] -> H+ [cytosol] + Potassium [cytosol] + Cadmium [extracellular space]
   Genes: WP_011707954.1

10. Citrate transport in via Ni complex
   Citrate [extracellular space] + H+ [extracellular space] + Nickel [extracellular space] -> Citrate [cytosol] + H+ [cytosol] + Nickel [cytosol]

11. Cobalt (Co+2) transport via diffusion (extracellular to cytoplasm)
   Co2+ [cytosol] <-> Co2+ [extracellular space]
   Genes: WP_011709623.1

12. Copper export via ATPase, EC 3.6.3.4
   ATP [cytosol] + Cu2+ [cytosol] + H2O [cytosol] -> ADP [cytosol] + H+ [cytosol] + Phosphate [cytosol] + Cu2+ [extracellular space]
   Genes: WP_011709232.1 or WP_011710783.1

13. Cytidine transport in via proton symport
   Cytidine [extracellular space] + H+ [extracellular space] -> Cytidine [cytosol] + H+ [cytosol]
   Genes: WP_011708214.1

14. Diacetyl transport out via proton antiport
   H+ [extracellular space] + Diacetyl [cytosol] -> H+ [cytosol] + Diacetyl [extracellular space]

15. D-alanine transport via proton symport
   D-Alanine [extracellular space] + H+ [extracellular space] <-> D-Alanine [cytosol] + H+ [cytosol]
   Genes: WP_011710233.1

16. Dodecanoate transport via proton symport
   Dodecanoate (n-C12:0) [periplasm] + H+ [periplasm] -> Dodecanoate (n-C12:0) [cytosol] + H+ [cytosol]

17. D-serine transport via proton symport
   H+ [extracellular space] + D-Serine [extracellular space] <-> H+ [cytosol] + D-Serine [cytosol]
   Genes: WP_011710233.1

18. Iron (II) transport via ABC system
   ATP [cytosol] + H2O [cytosol] + Fe2+ [extracellular space] -> ADP [cytosol] + Fe2+ [cytosol] + H+ [cytosol] + Phosphate [cytosol]
   Genes: WP_011710838.1 or WP_011711046.1

19. Ferric iron uptake, plasma membrane
   Fe3+ [extracellular space] -> Fe3+ [cytosol]
   Genes: WP_011710790.1

20. D-fructose transport in via proton symport (periplasm)
   D-Fructose [periplasm] + H+ [periplasm] -> D-Fructose [cytosol] + H+ [cytosol]
   Genes: WP_011707937.1

21. D galactose transport in via proton symport
   D-Galactose [extracellular space] + H+ [extracellular space] -> D-Galactose [cytosol] + H+ [cytosol]
   Genes: WP_011707937.1 or WP_011709729.1 or WP_011711169.1

22. Galactitol transport via PEP:Pyr PTS
   Phosphoenolpyruvate [cytosol] + Galactitol [extracellular space] -> Galactitol 1-phosphate [cytosol] + Pyruvate [cytosol]

23. D-galacturonate transport via proton symport, reversible
   D-Galacturonate [extracellular space] + H+ [extracellular space] <-> D-Galacturonate [cytosol] + H+ [cytosol]
   Genes: WP_011709052.1

24. D-glucuronate transport via proton symport, reversible
   D-Glucuronate [extracellular space] + H+ [extracellular space] <-> D-Glucuronate [cytosol] + H+ [cytosol]
   Genes: WP_011709052.1

25. Glucan transport via ATP transporter
   ATP [cytosol] + H2O [cytosol] + Beta-1,3/1,4-glucan (Barley, n=6, Glc beta1->3,4 Glc) [extracellular space] -> ADP [cytosol] + H+ [cytosol] + Phosphate [cytosol] + Beta-1,3/1,4-glucan (Barley, n=6, Glc beta1->3,4 Glc) [cytosol]

26. Glucan transport via ATP transporter
   ATP [cytosol] + H2O [cytosol] + Beta-1,3/1,4-glucan (Barley, n=4, Glc beta1->3,4 Glc) [extracellular space] -> ADP [cytosol] + H+ [cytosol] + Phosphate [cytosol] + Beta-1,3/1,4-glucan (Barley, n=4, Glc beta1->3,4 Glc) [cytosol]

27. L glutamate transport via proton symport  reversible
   L-Glutamate [extracellular space] + H+ [extracellular space] <-> L-Glutamate [cytosol] + H+ [cytosol]
   Genes: WP_011709507.1

28. Na+/glutamate symport
   L-Glutamate [extracellular space] + Sodium [extracellular space] -> L-Glutamate [cytosol] + Sodium [cytosol]
   Genes: WP_011709507.1

29. Glycine betaine transport via ABC system
   ATP [cytosol] + H2O [cytosol] + Glycine betaine [extracellular space] -> ADP [cytosol] + Glycine betaine [cytosol] + H+ [cytosol] + Phosphate [cytosol]

30. Glycine betaine transport via proton symport, reversible
   Glycine betaine [extracellular space] + H+ [extracellular space] <-> Glycine betaine [cytosol] + H+ [cytosol]
   Genes: WP_011710411.1

31. Hexadecanoate transport via proton symport
   H+ [periplasm] + Hexadecanoate (n-C16:0) [periplasm] -> H+ [cytosol] + Hexadecanoate (n-C16:0) [cytosol]
   Genes: WP_041249984.1

32. Inositol transport in via proton symport
   H+ [extracellular space] + Myo-Inositol [extracellular space] <-> H+ [cytosol] + Myo-Inositol [cytosol]

33. Potassium transport via uniport (facilitated diffusion)
   Potassium [extracellular space] -> Potassium [cytosol]
   Genes: WP_011709432.1

34. L lysine transport out via proton antiport reversible
   L-Lysine [cytosol] + H+ [extracellular space] -> H+ [cytosol] + L-Lysine [extracellular space]
   Genes: WP_011710377.1

35. Malate HNa lactate antiporter
   L-Lactate [cytosol] + Sodium [cytosol] + 2 H+ [extracellular space] + L-Malate [extracellular space] -> 2 H+ [cytosol] + L-Malate [cytosol] + L-Lactate [extracellular space] + Sodium [extracellular space]
   Genes: WP_011710044.1

36. MALTHPabc
   ATP [cytosol] + H2O [cytosol] + Maltoheptaose [extracellular space] -> ADP [cytosol] + H+ [cytosol] + Maltoheptaose [cytosol] + Phosphate [cytosol]

37. Magnesium transport in/out via permease (no H+)
   Magnesium [extracellular space] -> Magnesium [cytosol]
   Genes: WP_011709623.1 or WP_011711350.1

38. Manganese transport in via proton symport
   H+ [extracellular space] + Mn2+ [extracellular space] -> H+ [cytosol] + Mn2+ [cytosol]
   Genes: WP_011709947.1 or WP_011709992.1

39. Ammonia ireversible transport (periplasm)
   H+ [periplasm] + Ammonium [periplasm] -> H+ [cytosol] + Ammonium [cytosol]
   Genes: WP_011708414.1

40. O-antigen unit (O5) translocase
   H+ [periplasm] + Undecaprenyl diphosphate galactose-rhamnose-mannose-abequose-acetyl [cytosol] -> H+ [cytosol] + Undecaprenyl diphosphate galactose-rhamnose-mannose-abequose-acetyl [periplasm]

41. O-antigen unit (O5) translocase
   Undecaprenyl diphosphate galactose-rhamnose-mannose-abequose-acetyl [periplasm] -> Undecaprenyl diphosphate galactose-rhamnose-mannose-abequose-acetyl [extracellular space]

42. Sulfate transport in via proton symport
   H+ [extracellular space] + Sulfate [extracellular space] -> H+ [cytosol] + Sulfate [cytosol]
   Genes: WP_011710651.1 or WP_011710839.1

43. Sulfur diffusion
   Sulfur [extracellular space] <-> Sulfur [cytosol]
   Genes: none (spontaneous)

44. Thymidine transport in via proton symport
   H+ [extracellular space] + Thymidine [extracellular space] -> H+ [cytosol] + Thymidine [cytosol]
   Genes: WP_011708214.1

45. Tetradecanoate transport via proton symport
   H+ [periplasm] + Tetradecanoate (n-C14:0) [periplasm] -> H+ [cytosol] + Tetradecanoate (n-C14:0) [cytosol]

46. Urate permease
   H+ [extracellular space] + Urate [extracellular space] <-> H+ [cytosol] + Urate [cytosol]

47. D-xylose transport in via proton symport
   H+ [extracellular space] + D-Xylose [extracellular space] -> H+ [cytosol] + D-Xylose [cytosol]
   Genes: WP_011707937.1

48. Zinc transport out via antiport
   Zinc [cytosol] + H+ [extracellular space] + Potassium [extracellular space] -> H+ [cytosol] + Potassium [cytosol] + Zinc [extracellular space]
   Genes: WP_011707954.1

Subsystem: Transport